MapMan bin: RNA processing > pre-RNA splicing > U2-type-intron-specific major spliceosome
Species: Glycine max
Database: MapMan bin assignment (MapMan store resource 533)
Identifier: 16.1.1
Parent bin: RNA processing > pre-RNA splicing
Child terms with annotated genes: RNA processing > pre-RNA splicing > U2-type-intron-specific major spliceosome > U1 small nuclear ribonucleoprotein particle (snRNP) (27); RNA processing > pre-RNA splicing > U2-type-intron-specific major spliceosome > U2 small nuclear ribonucleoprotein particle (snRNP) (46); RNA processing > pre-RNA splicing > U2-type-intron-specific major spliceosome > U4/U6 small nuclear ribonucleoprotein particle (snRNP) (16); RNA processing > pre-RNA splicing > U2-type-intron-specific major spliceosome > U5 small nuclear ribonucleoprotein particle (snRNP) (11); RNA processing > pre-RNA splicing > U2-type-intron-specific major spliceosome > U4/U6 U5 small nuclear ribonucleoprotein particle (snRNP) (9); RNA processing > pre-RNA splicing > U2-type-intron-specific major spliceosome > U1/U2/U4/U5-associated Sm accessory ribonucleoprotein complex (21); RNA processing > pre-RNA splicing > U2-type-intron-specific major spliceosome > U6-associated LSm accessory ribonucleoprotein complex (21); RNA processing > pre-RNA splicing > U2-type-intron-specific major spliceosome > U6-snRNP assembly factor (USB1) (1); RNA processing > pre-RNA splicing > U2-type-intron-specific major spliceosome > U1/U2/U4/U5-snRNP assembly factor (2)

RNA processing > pre-RNA splicing > U2-type-intron-specific major spliceosome > U1 small nuclear ribonucleoprotein particle (snRNP) (27):
glyma.07g105300, LOC100500002, LOC100777062, LOC100777610, LOC100777711, LOC100777778, LOC100780705, LOC100781619, LOC100787373, LOC100790464, LOC100790892, LOC100792348, LOC100793888, LOC100795821, LOC100796657, LOC100796870, LOC100800903, LOC100803051, LOC100806019, LOC100806139, LOC100809428, LOC100810738, LOC100814484, LOC100815386, LOC100816454,
LOC100817092, LOC100819928

RNA processing > pre-RNA splicing > U2-type-intron-specific major spliceosome > U2 small nuclear ribonucleoprotein particle (snRNP) (46):
LOC100818518, LOC100499914, LOC100784506, LOC100786120, LOC100775729, LOC100305969, LOC100783847, LOC100800457, LOC100792707, LOC100795070, LOC100810640, LOC100783331, LOC100791333, LOC100803110, LOC100777021, LOC100305893, LOC100783741, LOC100815606, glyma.07g194000, LOC100779162, LOC100800998, LOC100794975, LOC100792507, LOC100775785, LOC100800982,
LOC100791039, LOC100810599, LOC100807248, LOC100815393, LOC100797261, LOC100818114, LOC100817663, LOC100776093, LOC100805487, LOC100797656, LOC100779915, LOC100799606, LOC100776581, LOC100820038, LOC100790309, LOC100793801, LOC100785889, LOC100811622, LOC100794736, LOC100802877, LOC100805822

RNA processing > pre-RNA splicing > U2-type-intron-specific major spliceosome > U4/U6 small nuclear ribonucleoprotein particle (snRNP) (16):
glyma.12g161100 LOC100305515 LOC100305817 LOC100499993 LOC100527424 LOC100788948 LOC100792415 LOC100797535 LOC100798912 LOC100800927 LOC100802774 LOC100804186 LOC100810689 LOC100812519 LOC100817627 LOC100818919

RNA processing > pre-RNA splicing > U2-type-intron-specific major spliceosome > U5 small nuclear ribonucleoprotein particle (snRNP) (11):
- LOC100779042 (protein STABILIZED1)
- LOC100782529 (110 kDa U5 small nuclear ribonucleoprotein component CLO)
- DIM1 (DIM 1-like protein)
- LOC100780423 (thioredoxin-like protein YLS8)
- LOC100792141 (thioredoxin-like protein YLS8)
- LOC100814404 (pre-mRNA-processing-splicing factor 8A)
- LOC100783360 (protein STABILIZED1)
- LOC100803276 (U5 small nuclear ribonucleoprotein 40 kDa protein)
- LOC100804026 (pre-mRNA-processing-splicing factor 8A)
- LOC100789793 (U5 small nuclear ribonucleoprotein 40 kDa protein-like)
- LOC100783191 (110 kDa U5 small nuclear ribonucleoprotein component CLO)

RNA processing > pre-RNA splicing > U2-type-intron-specific major spliceosome > U4/U6 U5 small nuclear ribonucleoprotein particle (snRNP) (9):
- LOC100792642 (U4/U6.U5 tri-snRNP-associated protein 2)
- LOC100804021 (U4/U6.U5 small nuclear ribonucleoprotein 27 kDa protein)
- LOC100795833 (zinc finger matrin-type protein 2)
- LOC100791549 (U4/U6.U5 small nuclear ribonucleoprotein 27 kDa protein)
- LOC100812519 (protein RDM16)
- LOC100527057 (C2H2-type zinc finger domain-containing protein)
- LOC100792529 (U4/U6.U5 tri-snRNP-associated protein 2)
- LOC100802774 (protein RDM16)
- LOC100797535 (protein RDM16)

RNA processing > pre-RNA splicing > U2-type-intron-specific major spliceosome > U1/U2/U4/U5-associated Sm accessory ribonucleoprotein complex (21):
- LOC100305783 (probable small nuclear ribonucleoprotein F)
- LOC100786807 (small nuclear ribonucleoprotein-associated protein B)
- LOC100306304 (small nuclear ribonucleoprotein E)
- LOC100305856 (uncharacterized LOC100305856)
- LOC100816107 (small nuclear ribonucleoprotein E)
- LOC100499965 (probable small nuclear ribonucleoprotein F)
- glyma.12g158300
- glyma.20g204200
- LOC100790315 (small nuclear ribonucleoprotein SmD3b)
- LOC100793721 (small nuclear ribonucleoprotein SmD1a)
- LOC100780500 (small nuclear ribonucleoprotein-associated protein B)
- LOC100792809 (small nuclear ribonucleoprotein SmD1a)
- LOC100500333 (probable small nuclear ribonucleoprotein G)
- LOC100778485 (small nuclear ribonucleoprotein Sm D1-like)
- LOC100799718 (probable small nuclear ribonucleoprotein G)
- LOC100500203 (putative small nuclear ribonucleoprotein Sm D2)
- LOC100819089 (small nuclear ribonucleoprotein Sm D1-like)
- LOC100807929 (small nuclear ribonucleoprotein E)
- LOC100792526 (small nuclear ribonucleoprotein Sm D2)
- LOC100305530 (probable small nuclear ribonucleoprotein G)
- LOC100500256 (small nuclear ribonucleoprotein E)

RNA processing > pre-RNA splicing > U2-type-intron-specific major spliceosome > U6-associated LSm accessory ribonucleoprotein complex (21):
- LOC100812441 (sm-like protein LSM1B)
- LOC100789536 (sm-like protein LSM7)
- LOC100500134 (small nuclear ribonucleoprotein family protein)
- LOC100306547 (uncharacterized LOC100306547)
- LOC100306498 (uncharacterized LOC100306498)
- LOC100306359 (sm-like protein LSM5)
- LOC100306352 (uncharacterized LOC100306352)
- LOC100305778 (Sm_like superfamily protein)
- LOC102665888 (sm-like protein LSM2)
- LOC100807381 (sm-like protein LSM7)
- glyma.14g095200
- LOC100527929 (sm-like protein LSM5)
- LOC100797765 (sm-like protein LSM6A)
- LOC100815676 (putative sm-like protein LSM4)
- LOC100786834 (small nuclear RNP family protein)
- LOC100306112 (uncharacterized LOC100306112)
- glyma.10g120000
- glyma.19g210400
- LOC100499782 (uncharacterized LOC100499782)
- LOC100809048 (sm-like protein LSM8)
- LOC100305829 (uncharacterized LOC100305829)

RNA processing > pre-RNA splicing > U2-type-intron-specific major spliceosome > U6-snRNP assembly factor (USB1) (1):
LOC100804441

RNA processing > pre-RNA splicing > U2-type-intron-specific major spliceosome > U1/U2/U4/U5-snRNP assembly factor (2):
LOC100790816 LOC100779490
